Transport, Outer Membrane in Klebsiella quasipneumoniae
Subsystem of Klebsiella_quasipneumoniae_IIIF3SW_P1 (RamanLab/Metabolic-Modelling-of-the-ISS-Microbiome), a genome-scale metabolic model of Klebsiella quasipneumoniae. It holds 3 reactions.
The model file names no subsystems; reactions are grouped by the subsystem or pathway that their identifiers have in BiGG, VMH, KEGG or MetaCyc, so a group may be only a fragment of its pathway.

- ddca [extracellular space] → ddca [cytosol]. Fatty acid permease, no gene assigned. MetaNetX MNXR135773.
- Heme [extracellular space] → Heme [cytosol]. EX_pheme_e, no gene assigned. MetaNetX MNXR142339.
- H+ [cytosol] + Cu2+ [extracellular space] → Cu2+ [cytosol] + H+ [extracellular space]. copper transport out via proton antiport, no gene assigned. MetaNetX MNXR135764.